Peptidoglycan biosynthesis in Sporolactobacillus inulinus CASD

Class: Cell wall biogenesis. Proteins placed by automatic annotation (unreviewed entries).

Member: D-alanine--D-alanine ligase (EC 6.3.2.4). Genes: ddl (SINU_10780, A0A0U1QMG1), vanB (SINU_09290, A0A0U1QN30)
  2 D-alanine + ATP = D-alanyl-D-alanine + ADP + phosphate + H(+) [RHEA:11224]
Member: UDP-N-acetylmuramate dehydrogenase (EC 1.3.1.98). Genes: murB (SINU_02615, A0A0U1QRN3)
  UDP-N-acetyl-alpha-D-muramate + NADP(+) = UDP-N-acetyl-3-O-(1-carboxyvinyl)-alpha-D-glucosamine + NADPH + H(+) [RHEA:12248]
Member: glutamate racemase (EC 5.1.1.3). Genes: murI (SINU_06850, A0A0U1QPE9)
  L-glutamate = D-glutamate [RHEA:12813]
Member: UDP-N-acetylmuramoyl-L-alanine--D-glutamate ligase (EC 6.3.2.9). Genes: murD (SINU_11510, A0A0U1QMD5)
  UDP-N-acetyl-alpha-D-muramoyl-L-alanine + D-glutamate + ATP = UDP-N-acetyl-alpha-D-muramoyl-L-alanyl-D-glutamate + ADP + phosphate + H(+) [RHEA:16429]
Member: UDP-N-acetylglucosamine 1-carboxyvinyltransferase (EC 2.5.1.7). Genes: murA (SINU_14020, A0A0U1QKL4), murA (SINU_02535, A0A0U1QRR1)
  phosphoenolpyruvate + UDP-N-acetyl-alpha-D-glucosamine = UDP-N-acetyl-3-O-(1-carboxyvinyl)-alpha-D-glucosamine + phosphate [RHEA:18681]
Member: UDP-N-acetylmuramate--L-alanine ligase (EC 6.3.2.8). Genes: murC (SINU_05895, A0A0U1QQ04)
  UDP-N-acetyl-alpha-D-muramate + L-alanine + ATP = UDP-N-acetyl-alpha-D-muramoyl-L-alanine + ADP + phosphate + H(+) [RHEA:23372]
Member: UDP-N-acetylmuramoyl-L-alanyl-D-glutamate--2,6-diaminopimelate ligase (EC 6.3.2.13). Genes: murE (SINU_11495, A0A0U1QLW6)
  UDP-N-acetyl-alpha-D-muramoyl-L-alanyl-D-glutamate + meso-2,6-diaminopimelate + ATP = UDP-N-acetyl-alpha-D-muramoyl-L-alanyl-gamma-D-glutamyl-meso-2,6-diaminopimelate + ADP + phosphate + H(+) [RHEA:23676]
Member: UDP-N-acetylmuramoyl-tripeptide--D-alanyl-D-alanine ligase (EC 6.3.2.10). Genes: murF (SINU_11500, A0A0U1QLS5)
  D-alanyl-D-alanine + UDP-N-acetyl-alpha-D-muramoyl-L-alanyl-gamma-D-glutamyl-meso-2,6-diaminopimelate + ATP = UDP-N-acetyl-alpha-D-muramoyl-L-alanyl-gamma-D-glutamyl-meso-2,6-diaminopimeloyl-D-alanyl-D-alanine + ADP + phosphate + H(+) [RHEA:28374]
Member: phospho-N-acetylmuramoyl-pentapeptide-transferase (EC 2.7.8.13). Genes: mraY (SINU_11505, A0A0U1QLU5)
  UDP-N-acetyl-alpha-D-muramoyl-L-alanyl-gamma-D-glutamyl-meso-2,6-diaminopimeloyl-D-alanyl-D-alanine + di-trans,octa-cis-undecaprenyl phosphate = di-trans,octa-cis-undecaprenyl diphospho-N-acetyl-alpha-D-muramoyl-L-alanyl-D-glutamyl-meso-2,6-diaminopimeloyl-D-alanyl-D-alanine + UMP [RHEA:28386]
Member: undecaprenyldiphospho-muramoylpentapeptide beta-N-acetylglucosaminyltransferase (EC 2.4.1.227). Genes: murG (SINU_11815, A0A0U1QLN9)
  di-trans,octa-cis-undecaprenyl diphospho-N-acetyl-alpha-D-muramoyl-L-alanyl-D-glutamyl-meso-2,6-diaminopimeloyl-D-alanyl-D-alanine + UDP-N-acetyl-alpha-D-glucosamine = di-trans,octa-cis-undecaprenyl diphospho-[N-acetyl-alpha-D-glucosaminyl-(1->4)]-N-acetyl-alpha-D-muramoyl-L-alanyl-D-glutamyl-meso-2,6-diaminopimeloyl-D-alanyl-D-alanine + UDP + H(+) [RHEA:31227]
Other members. Genes: SINU_13525 (A0A0U1QL08), SINU_07180 (A0A0U1QP69), SINU_04830 (A0A0U1QQG2), SINU_00995 (A0A0U1QSJ8)
